Coenzyme A biosynthesis in Microbacterium testaceum

Class: Cofactor biosynthesis. Proteins placed by automatic annotation (unreviewed entries).

Sub-pathway: CoA from (R)-pantothenate
Step 1 of 5: pantothenate kinase (EC 2.7.1.33). Genes: coaA (DC432_05230, A0A2T7WS14), coaA (MTE01_00900, A0A4Y3QGB0)
  (R)-pantothenate + ATP = (R)-4'-phosphopantothenate + ADP + H(+) [RHEA:16373]
Step 3 of 5: phosphopantothenoylcysteine decarboxylase (EC 4.1.1.36); phosphopantothenate--cysteine ligase (CTP) (EC 6.3.2.5). Genes: coaBC (DC432_05905, A0A2T7WPW9), coaBC (MTE01_10180, A0A4Y3QK83)
  N-[(R)-4-phosphopantothenoyl]-L-cysteine + H(+) = (R)-4'-phosphopantetheine + CO2 [RHEA:16793]
  (R)-4'-phosphopantothenate + L-cysteine + CTP = N-[(R)-4-phosphopantothenoyl]-L-cysteine + CMP + diphosphate + H(+) [RHEA:19397]
Step 4 of 5: pantetheine-phosphate adenylyltransferase (EC 2.7.7.3). Genes: coaD (DC432_04210, A0A2T7WSY2), coaD (MTE01_31150, A0A4Y3QT15)
  (R)-4'-phosphopantetheine + ATP + H(+) = 3'-dephospho-CoA + diphosphate [RHEA:19801]
Step 5 of 5: dephospho-CoA kinase (EC 2.7.1.24). Genes: coaE (DC432_15030, A0A2T7W0H9), coaE (MTE01_29860, A0A4Y3QPG7)
  3'-dephospho-CoA + ATP = ADP + CoA + H(+) [RHEA:18245]
